Coenzyme metabolism > FMN/FAD biosynthesis > FAD synthetase (RibF)
Musa acuminata, MapMan bin assignment (PLAZA 5.0)

Identifier: 7.10.11
Parent bin: Coenzyme metabolism > FMN/FAD biosynthesis

Genes assigned to this bin (1):
- Ma10_g09880
